Pathway: Flagellar assembly - Urbifossiella limnaea
KEGG pathway uli02040
Organism: Urbifossiella limnaea (Prokaryotes > Bacteria > Planctomycetota > Urbifossiella)
Derived from the reference map by orthology, which does not show that the pathway is active here.
Class: Cellular Processes > Cell motility

[Genes]
sigA_1 (ETAA1_00940): RNA polymerase sigma factor SigA [K03086]
rpoD (ETAA1_10710): RNA polymerase sigma factor RpoD [K03086]
sigA_2 (ETAA1_11060): RNA polymerase sigma factor SigA [K03086]
sigA_3 (ETAA1_45410): RNA polymerase sigma factor SigA [K03086]
sigA_4 (ETAA1_51880): RNA polymerase sigma factor SigA [K03086]
sigA_5 (ETAA1_53980): RNA polymerase sigma factor SigA [K03086]
rpoN1 (ETAA1_25750): RNA polymerase sigma-54 factor 1 [K03092]
fliA (ETAA1_45800): RNA polymerase sigma factor FliA [K02405]

[Related pathways]
Bacterial chemotaxis; Bacterial secretion system
